Organism: Vreelandella arcis. Proteins placed by automatic annotation (unreviewed entries).

Sub-pathway: N(2)-acetyl-L-ornithine from L-glutamate
Step 1 of 4: amino-acid N-acetyltransferase (EC 2.3.1.1). Genes: argA (SAMN04487951_10744, A0A1H0DAY2)
  L-glutamate + acetyl-CoA = N-acetyl-L-glutamate + CoA + H(+) [RHEA:24292]
Step 1 of 4: amino-acid N-acetyltransferase (EC 2.3.1.1); glutamate N-acetyltransferase (EC 2.3.1.35). Genes: argJ (SAMN04487951_103173, A0A1G9ZLD4)
  L-glutamate + acetyl-CoA = N-acetyl-L-glutamate + CoA + H(+) [RHEA:24292]
  N(2)-acetyl-L-ornithine + L-glutamate = N-acetyl-L-glutamate + L-ornithine [RHEA:15349]
Step 2 of 4: acetylglutamate kinase (EC 2.7.2.8). Genes: argB (SAMN04487951_105228, A0A1H0BVQ8)
  N-acetyl-L-glutamate + ATP = N-acetyl-L-glutamyl 5-phosphate + ADP [RHEA:14629]
Step 3 of 4: N-acetyl-gamma-glutamyl-phosphate reductase (EC 1.2.1.38). Genes: argC (SAMN04487951_10119, A0A1G9WVL4)
  N-acetyl-L-glutamate 5-semialdehyde + phosphate + NADP(+) = N-acetyl-L-glutamyl 5-phosphate + NADPH + H(+) [RHEA:21588]
Step 4 of 4: acetylornithine transaminase (EC 2.6.1.11). Genes: argD (SAMN04487951_107134, A0A1H0DI85)
  N(2)-acetyl-L-ornithine + 2-oxoglutarate = N-acetyl-L-glutamate 5-semialdehyde + L-glutamate [RHEA:18049]

Sub-pathway: carbamoyl phosphate from bicarbonate
Step 1 of 1: carbamoyl-phosphate synthase (glutamine-hydrolyzing) (EC 6.3.5.5). Genes: carA (SAMN04487951_10445, A0A1H0ABR7)
  hydrogencarbonate + L-glutamine + 2 ATP + H2O = carbamoyl phosphate + L-glutamate + 2 ADP + phosphate + 2 H(+) [RHEA:18633]
  L-glutamine + H2O = L-glutamate + NH4(+) [RHEA:15889]
Step 1 of 1: carbamoyl-phosphate synthase (glutamine-hydrolyzing) (EC 6.3.5.5); carbamoyl-phosphate synthase (ammonia) (EC 6.3.4.16). Genes: carB (SAMN04487951_10444, A0A1H0AC72)
  hydrogencarbonate + L-glutamine + 2 ATP + H2O = carbamoyl phosphate + L-glutamate + 2 ADP + phosphate + 2 H(+) [RHEA:18633]
  hydrogencarbonate + NH4(+) + 2 ATP = carbamoyl phosphate + 2 ADP + phosphate + 2 H(+) [RHEA:18029]

Sub-pathway: L-arginine from L-ornithine and carbamoyl phosphate
Step 2 of 3: argininosuccinate synthase (EC 6.3.4.5). Genes: argG (SAMN04487951_102142, A0A1G9YH18)
  L-citrulline + L-aspartate + ATP = 2-(N(omega)-L-arginino)succinate + AMP + diphosphate + H(+) [RHEA:10932]
Step 3 of 3: argininosuccinate lyase (EC 4.3.2.1). Genes: argH (SAMN04487951_101184, A0A1G9XA03)
  2-(N(omega)-L-arginino)succinate = fumarate + L-arginine [RHEA:24020]

Pathway: L-arginine biosynthesis (amino-acid biosynthesis) in Vreelandella arcis.
